Pathway: Homologous recombination - Thermobifida fusca
KEGG pathway tfu03440
Organism: Thermobifida fusca (Prokaryotes > Bacteria > Actinomycetota > Thermobifida)
The steps and any description are KEGG's general ones. This genome's genes are matched to them by orthology.
Class: Genetic Information Processing > Replication and repair

Homologous recombination (HR) is essential for the accurate repair of DNA double-strand breaks (DSBs), potentially lethal lesions. HR takes place in the late S-G2 phase of the cell cycle and involves the generation of a single-stranded region of DNA, followed by strand invasion, formation of a Holliday junction, DNA synthesis using the intact strand as a template, branch migration and resolution. It is investigated that RecA/Rad51 family proteins play a central role. The breast cancer susceptibility protein Brca2 and the RecQ helicase BLM (Bloom syndrome mutated) are tumor suppressors that maintain genome integrity, at least in part, through HR.

Genes
* Tfu_2039: hypothetical protein [K03111]
* Tfu_3094: Single-strand binding protein [K03111]
* Tfu_0004: DNA replication and repair protein RecF [K03629]
* Tfu_0852: Recombination protein O, RecO [K03584]
* Tfu_0044: DNA replication and repair protein RecR [K06187]
* Tfu_0803: DNA recombination protein RecA precursor [K03553]
* Tfu_1189: DNA polymerase A [K02335; EC 2.7.7.7]
* Tfu_2094: Holliday junction DNA helicase subunit RuvA [K03550]
* Tfu_2093: Holliday junction DNA helicase subunit RuvB [K03551; EC 5.6.2.4]
* Tfu_2095: Holliday junction endonuclease RuvC [K01159; EC 3.1.21.10]
* Tfu_0646: ATP-dependent DNA helicase RecG [K03655; EC 5.6.2.4]
* Tfu_1753: helicase RecD/TraA [K03581; EC 3.1.11.5]
* Tfu_0047: DNA polymerase III, alpha subunit [K02337; EC 2.7.7.7]
* Tfu_0002: DNA polymerase III, beta subunit [K02338; EC 2.7.7.7]
* Tfu_0086: DNA polymerase III beta subunit family protein [K02338; EC 2.7.7.7]
* Tfu_0051: ATPase [K02343; EC 2.7.7.7]
* Tfu_0823: DNA polymerase III, delta subunit [K02340; EC 2.7.7.7]
* Tfu_2782: DNA polymerase III delta prime subunit [K02341; EC 2.7.7.7]
* Tfu_0183: DNA polymerase III, epsilon subunit [K02342; EC 2.7.7.7]
* Tfu_0714: exonuclease [K02342; EC 2.7.7.7]
* Tfu_0902: DNA polymerase III, epsilon subunit [K02342; EC 2.7.7.7]
* Tfu_1027: DNA polymerase III, epsilon subunit [K02342; EC 2.7.7.7]
* Tfu_2347: exonuclease [K02342; EC 2.7.7.7]
* Tfu_1073: primosomal protein N' (replication factor Y) (superfamily II helicase) [K04066; EC 5.6.2.4]
